A KEGG organism pathway
Organism: Mucilaginibacter sabulilitoris (Prokaryotes > Bacteria > Bacteroidota > Mucilaginibacter)
Projected from a reference pathway through KEGG orthologs, so not all of it need apply to this organism.

Reactions
  di-trans,poly-cis-Undecaprenyl diphosphate => di-trans,poly-cis-Undecaprenyl phosphate. di-trans,poly-cis-Undecaprenyl diphosphate + H2O <=> di-trans,poly-cis-Undecaprenyl phosphate + Orthophosphate (R05627, EC 3.6.1.27). Catalysed by undecaprenyl-diphosphatase: SNE25_31050.
  N-Acetyl-alpha-D-glucosaminyl-diphospho-ditrans,octacis-undecaprenol + UDP-N-acetyl-D-mannosamine => N-Acetyl-beta-D-mannosaminyl-(1->4)-N-acetyl-alpha-D-glucosaminyl-diphospho-ditrans,octacis-undecaprenol. UDP-N-acetyl-D-mannosamine + N-Acetyl-alpha-D-glucosaminyl-diphospho-ditrans,octacis-undecaprenol <=> N-Acetyl-beta-D-mannosaminyl-(1->4)-N-acetyl-alpha-D-glucosaminyl-diphospho-ditrans,octacis-undecaprenol + UDP (R06129, EC 2.4.1.187). Catalysed by N-acetylglucosaminyldiphosphoundecaprenol N-acetyl-beta-D-mannosaminyltransferase: SNE25_09210.

Name of this pathway: Teichoic acid biosynthesis - Mucilaginibacter sabulilitoris
KEGG pathway msab00552
Class: Metabolism > Glycan biosynthesis and metabolism

Teichoic acids (TAs) are a class of cell surface glycopolymers found in the cell wall of Gram-positive bacteria. They are anionic polymers consisting of glycerol phosphate (GroP) or ribitol phosphate (RboP) repeat units linked by phosphodiester bonds. There are two types of teichoic acids: wall teichoic acid (WTA), which is attached to peptidoglycan by a disaccharide linkage unit, and lipoteichoic acid (LTA), which is attached to the plasma membrane by the Glc-DAG anchor. The repat units of both WTA and LTA may further be modified by glycosyl residues and/or D-alanine esters, generating structural variations.
